One subsystem of Path2Models BMID000000142730, a genome-scale metabolic model of Synergistetes bacterium SGP1: 1 reaction and 3 genes.
The model assigns no subsystems; reactions are grouped by the KEGG pathway of their KEGG reaction, so a group may be only a fragment of its pathway. Arrows are two-way because the pipeline did not curate directions.

1. sedoheptulose-7-phosphate:D-glyceraldehyde-3-phosphate glycolaldehydetransferase, EC 2.2.1.-, 2.2.1.1
   sedoheptulose 7-phosphate(2-) + 1-deoxy-1-imino-D-erythrose 4-phosphate <=> 3-amino-3-deoxy-D-fructose 6-phosphate + D-ribose 5-phosphate  (intracellular)
   Genes: SY1_06660 or SY1_22630 or SY1_22640

Genes: SY1_06660, SY1_22630, SY1_22640

Subsystem: Biosynthesis of ansamycins